Phospholipid metabolism in Oleiphilus messinensis

Class: Lipid metabolism. Proteins placed by automatic annotation (unreviewed entries).

Member: acyl phosphate:glycerol-3-phosphate acyltransferase (EC 2.3.1.275). Genes: plsY (OLMES_4608, A0A1Y0IGU9)
  an acyl phosphate + sn-glycerol 3-phosphate = a 1-acyl-sn-glycero-3-phosphate + phosphate [RHEA:34075]
Member: phosphate acyltransferase (EC 2.3.1.274). Genes: plsX (OLMES_2222, A0A1Y0I7W1)
  a fatty acyl-[ACP] + phosphate = an acyl phosphate + holo-[ACP] [RHEA:42292]
